One subsystem of EMBL GEMs Saccharomonospora glauca K62, a genome-scale metabolic model of Saccharomonospora glauca K62: 3 reactions and 3 genes.
The model file names no subsystems; reactions are grouped by the subsystem or pathway that their identifiers have in BiGG, VMH, KEGG or MetaCyc, so a group may be only a fragment of its pathway.

1. HPA permease
   H+ [periplasm] + 3 Hydroxyphenylacetic acid [periplasm] => H+ [cytosol] + 3 Hydroxyphenylacetic acid [cytosol]
   Genes: WP_005466904.1 or WP_005467153.1

2. HPA monooxygenase, EC 1.14.14.9
   H+ + NADH + O2 + 3 Hydroxyphenylacetic acid => H2O + NAD+ + 3-4-Dihydroxyphenylacetate  (cytosol)

3. Phenylacetic acid transport via outer membrane porin
   Phenylacetic acid [extracellular space] <=> Phenylacetic acid [periplasm]
   Genes: WP_005465037.1

Genes: WP_005466904.1, WP_005467153.1, WP_005465037.1

Subsystem: Aromatic Acid Breakdown